Fatty acid beta-oxidation in Massarina eburnea CBS 473.64

Class: Lipid metabolism. Proteins placed by automatic annotation (unreviewed entries).

Member: enoyl-CoA hydratase 2 (EC 4.2.1.119); (3R)-hydroxyacyl-CoA dehydrogenase (EC 1.1.1.n12). Genes: P280DRAFT_483406 (A0A6A6RNF9)
  a (3R)-3-hydroxyacyl-CoA = a (2E)-enoyl-CoA + H2O [RHEA:26526]
  a (3R)-3-hydroxyacyl-CoA + NAD(+) = a 3-oxoacyl-CoA + NADH + H(+) [RHEA:32711]
Other members. Genes: P280DRAFT_467586 (A0A6A6S750)
